Organism: Dioscorea dumetorum
Source: MapMan bin assignment (PLAZA 5.0)

Genes assigned to this bin (1):
- DDU445G0161

MapMan bin: RNA biosynthesis > RNA polymerase II-dependent transcription > transcription co-activation > SAGA complex > SPT recruitment module > component HAF/TAF1
Identifier: 15.3.4.3.3.4
Parent bin: RNA biosynthesis > RNA polymerase II-dependent transcription > transcription co-activation > SAGA complex > SPT recruitment module
